Tricarboxylic acid cycle in Tenebrio molitor

Class: Carbohydrate metabolism. Proteins placed by automatic annotation (unreviewed entries).

Sub-pathway: isocitrate from oxaloacetate
Step 1 of 2: citrate synthase (unknown stereospecificity) (EC 2.3.3.16); citrate (Si)-synthase (EC 2.3.3.1). Genes: GEV33_000100 (A0A8J6HVD8), GEV33_010888 (A0A8J6LGA6)
  oxaloacetate + acetyl-CoA + H2O = citrate + CoA + H(+) [RHEA:16845]
Step 2 of 2: aconitate hydratase (EC 4.2.1.3). Genes: GEV33_003536 (A0A8J6HPP6)
  citrate = D-threo-isocitrate [RHEA:10336]

Sub-pathway: succinate from succinyl-CoA (ligase route)
Step 1 of 1: succinate--CoA ligase (ADP-forming) (EC 6.2.1.5); succinate--CoA ligase (GDP-forming) (EC 6.2.1.4). Genes: GEV33_013724 (A0A8J6H725), GEV33_008985 (A0A8J6HGM8), GEV33_006061 (A0A8J6LC42), GEV33_005691 (A0A8J6LDS1)
  succinate + ATP + CoA = succinyl-CoA + ADP + phosphate [RHEA:17661]
  GTP + succinate + CoA = succinyl-CoA + GDP + phosphate [RHEA:22120]

Sub-pathway: fumarate from succinate (eukaryal route)
Step 1 of 1: succinate dehydrogenase (EC 1.3.5.1). Genes: GEV33_009009 (A0A8J6HFI3), GEV33_012372 (A0A8J6L3J6), GEV33_012113 (A0A8J6L7I7)
  a quinone + succinate = fumarate + a quinol [RHEA:40523]
